RNA biosynthesis > DNA-dependent RNA polymerase (Pol) complexes > Pol I catalytic components > subunit 2
Setaria viridis, MapMan bin assignment (PLAZA 5.0)

Identifier: 15.1.1.2
Parent bin: RNA biosynthesis > DNA-dependent RNA polymerase (Pol) complexes > Pol I catalytic components

Genes assigned to this bin (1):
- LOC117838116 (DNA-directed RNA polymerase I subunit 2)
